Gut microbiome atlas model msp_0776: Fatty acid biosynthesis
Organism: unclassified Clostridiales Family XIII. Incertae Sedis (metagenomic species pangenome msp_0776)
29 reactions.
The model file names no subsystems; reactions are grouped by the subsystem or pathway that their identifiers have in BiGG, VMH, KEGG or MetaCyc, so a group may be only a fragment of its pathway.

- ATP + Acetyl-CoA + H2CO3 <=> ADP + Phosphate + H+ + Malonyl-CoA in the cytosol. Acetyl-CoA:carbon-dioxide ligase (ADP-forming) (EC 6.4.1.2), no gene assigned.
- Malonyl-CoA + ACP <=> CoA + Malonyl-acyl-carrierprotein- in the cytosol. malonyl-ACP:[acyl-carrier-protein] transferase (EC 2.3.1.0, 2.3.1.39, 2.3.1.85, 2.3.1.86), no gene assigned.
- H+ + Octanoyl-ACP + Malonyl-acyl-carrierprotein- => CO2 + 3-oxodecanoyl-acp + ACP in the cytosol. Octanoyl-[acyl-carrier protein]:malonyl-[acyl-carrier-protein] (EC 2.3.1.41, 2.3.1.85, 2.3.1.86, 2.3.1.179, 2.3.1.180), no gene assigned.
- NADPH + H+ + 3-oxodecanoyl-acp => NADP + (R)-3-Hydroxydecanoyl-[acyl-carrier protein] in the cytosol. (3R)-3-Hydroxydecanoyl-[acyl-carrier-protein]:NADP+ oxidoreductase (EC 1.1.1.100, 2.3.1.85, 2.3.1.86), no gene assigned.
- H+ + Myristoyl-ACP + Malonyl-acyl-carrierprotein- => CO2 + 3-oxohexadecanoyl-acp + ACP in the cytosol. Tetradecanoyl-[acyl-carrier protein]:malonyl-[acyl-carrier-protein] (EC 2.3.1.41, 2.3.1.85, 2.3.1.86, 2.3.1.179, 2.3.1.180), no gene assigned.
- NADPH + H+ + 3-oxohexadecanoyl-acp => NADP + R-3-hydroxypalmitoyl-acyl-carrierprotein- in the cytosol. (3R)-3-Hydroxypalmitoyl-[acyl-carrier-protein]:NADP+ oxidoreductase (EC 1.1.1.100, 2.3.1.85, 2.3.1.86), no gene assigned.
- H+ + Dodecanoyl-ACP + Malonyl-acyl-carrierprotein- => CO2 + 3-oxotetradecanoyl-acp + ACP in the cytosol. dodecanoyl-[acyl-carrier-protein]:malonyl-[acyl-carrier-protein] (EC 2.3.1.41, 2.3.1.85, 2.3.1.86, 2.3.1.179, 2.3.1.180), no gene assigned.
- NADPH + H+ + 3-oxotetradecanoyl-acp => NADP + HMA in the cytosol. (3R)-3-Hydroxytetradecanoyl-[acyl-carrier-protein]:NADP+ (EC 1.1.1.100, 2.3.1.85, 2.3.1.86), no gene assigned.
- H+ + Butyryl-ACP + Malonyl-acyl-carrierprotein- => CO2 + 3-Oxohexanoyl-[acp] + ACP in the cytosol. butyryl-[acyl-carrier protein]:malonyl-[acyl-carrier-protein] (EC 2.3.1.41, 2.3.1.85, 2.3.1.86, 2.3.1.179, 2.3.1.180), no gene assigned.
- NADPH + H+ + 3-Oxohexanoyl-[acp] => NADP + D-3-Hydroxyhexanoyl-[acp] in the cytosol. (3R)-3-Hydroxyhexanoyl-[acyl-carrier-protein]:NADP+ oxidoreductase (EC 1.1.1.100, 2.3.1.85, 2.3.1.86), no gene assigned.
- H+ + Malonyl-acyl-carrierprotein- + Acetyl-ACP => CO2 + Acetoacetyl-ACP + ACP in the cytosol. Acyl-[acyl-carrier-protein]:malonyl-[acyl-carrier-protein] (EC 2.3.1.41, 2.3.1.85, 2.3.1.86, 2.3.1.179, 2.3.1.180), no gene assigned.
- NADP + (R)-3-Hydroxybutanoyl-[acyl-carrier protein] <=> NADPH + H+ + Acetoacetyl-ACP in the cytosol. (3R)-3-Hydroxybutanoyl-[acyl-carrier protein]:NADP+ oxidoreductase (EC 1.1.1.100, 2.3.1.85, 2.3.1.86), no gene assigned.
- H+ + Decanoyl-ACP + Malonyl-acyl-carrierprotein- => CO2 + 3-oxododecanoyl-acp + ACP in the cytosol. Decanoyl-[acyl-carrier protein]:malonyl-[acyl-carrier-protein] (EC 2.3.1.41, 2.3.1.85, 2.3.1.86, 2.3.1.179, 2.3.1.180), no gene assigned.
- NADPH + H+ + 3-oxododecanoyl-acp => NADP + D-3-Hydroxydodecanoyl-[acp] in the cytosol. (3R)-3-Hydroxydodecanoyl-[acyl-carrier-protein]:NADP+ oxidoreductase (EC 1.1.1.100, 2.3.1.85, 2.3.1.86), no gene assigned.
- H+ + Hexanoyl-ACP + Malonyl-acyl-carrierprotein- => CO2 + 3-oxooctanoyl-acp + ACP in the cytosol. hexanoyl-[acyl-carrier protein]:malonyl-[acyl-carrier-protein] (EC 2.3.1.41, 2.3.1.85, 2.3.1.86, 2.3.1.179, 2.3.1.180), no gene assigned.
- NADPH + H+ + 3-oxooctanoyl-acp => NADP + (R)-3-Hydroxyoctanoyl-[acyl-carrier protein] in the cytosol. (3R)-3-Hydroxyoctanoyl-[acyl-carrier-protein]:NADP+ oxidoreductase (EC 1.1.1.100, 2.3.1.85, 2.3.1.86), no gene assigned.
- ATP + CoA + H+ + Palmitate => PPi + AMP + Palmitoyl-CoA in the cytosol. Palmitate:CoA ligase (AMP-forming) (EC 6.2.1.3), no gene assigned.
- NADH + H+ + But-2-enoyl-[acyl-carrier protein] => NAD + Butyryl-ACP in the cytosol. Butyryl-[acyl-carrier protein]:malonyl-CoA (EC 1.3.1.9, 2.3.1.86), no gene assigned.
- NADH + H+ + (2E)-Tetradecenoyl-[acp] => NAD + Myristoyl-ACP in the cytosol. Tetradecanoyl-[acyl-carrier protein]:malonyl-CoA (EC 1.3.1.9, 2.3.1.86), no gene assigned.
- NADH + H+ + (2E)-Dodecenoyl-[acp] => NAD + Dodecanoyl-ACP in the cytosol. Dodecanoyl-[acyl-carrier protein]:malonyl-CoA (EC 1.3.1.9, 2.3.1.86), no gene assigned.
- H2O + Dodecanoyl-ACP => H+ + ddca + ACP in the cytosol. Dodecanoyl-[acyl-carrier-protein] hydrolase (EC 3.1.2.21, 3.1.2.14), no gene assigned.
- NADH + H+ + (2E)-Octenoyl-[acp] => NAD + Octanoyl-ACP in the cytosol. Octanoyl-[acyl-carrier protein]:malonyl-CoA (EC 1.3.1.9, 2.3.1.86), no gene assigned.
- H2O + Octanoyl-ACP => H+ + octanoate + ACP in the cytosol. fatty-acyl-ACP hydrolase (EC 3.1.2.14, 3.1.2.-), no gene assigned.
- NADH + H+ + (2E)-Hexenoyl-[acp] => NAD + Hexanoyl-ACP in the cytosol. Hexanoyl-[acyl-carrier protein]:malonyl-CoA (EC 1.3.1.9, 2.3.1.86), no gene assigned.
- NADH + H+ + (2E)-Decenoyl-[acp] => NAD + Decanoyl-ACP in the cytosol. Decanoyl-[acyl-carrier protein]:malonyl-CoA (EC 1.3.1.9, 2.3.1.86), no gene assigned.
- H2O + Decanoyl-ACP => H+ + Decanoate + ACP in the cytosol. fatty-acyl-ACP hydrolase (EC 3.1.2.14, 3.1.2.-), no gene assigned.
- NADH + H+ + (2E)-Hexadecenoyl-[acp] => NAD + hexadecanoyl-acp in the cytosol. Hexadecanoyl-[acyl-carrier protein]:malonyl-CoA (EC 1.3.1.9, 2.3.1.86), no gene assigned.
- NADPH + H+ + 3-Oxostearoyl-[acp] => NADP + 3-Hydroxystearoyl-[acp] in the cytosol. 3oxoacyl-acp reductase (c18:0) (EC 1.1.1.100), no gene assigned.
- NADH + H+ + (2E)-Octadecenoyl-[acp] => NAD + Stearoyl-[acyl-carrier protein] in the cytosol. rxn07579 (EC 1.3.1.-), no gene assigned.